Organism: Herbidospora galbida. Proteins placed by automatic annotation (unreviewed entries).

Sub-pathway: chorismate from D-erythrose 4-phosphate and phosphoenolpyruvate
Step 1 of 7: 3-deoxy-7-phosphoheptulonate synthase (EC 2.5.1.54). Genes: FDA94_34035 (A0A4U3LXY9), FDA94_12400 (A0A4U3MJJ5)
  D-erythrose 4-phosphate + phosphoenolpyruvate + H2O = 7-phospho-2-dehydro-3-deoxy-D-arabino-heptonate + phosphate [RHEA:14717]
Step 2 of 7: 3-dehydroquinate synthase (EC 4.2.3.4). Genes: aroB (FDA94_37660, A0A4U3LRV4)
  7-phospho-2-dehydro-3-deoxy-D-arabino-heptonate = 3-dehydroquinate + phosphate [RHEA:21968]
Step 3 of 7: 3-dehydroquinate dehydratase (EC 4.2.1.10). Genes: aroQ (FDA94_37665, A0A4U3LSD5)
  3-dehydroquinate = 3-dehydroshikimate + H2O [RHEA:21096]
Step 4 of 7: shikimate dehydrogenase (NADP(+)) (EC 1.1.1.25); quinate/shikimate dehydrogenase [NAD(P)(+)] (EC 1.1.1.282); quinate/shikimate dehydrogenase (NAD(+)) (EC 1.1.1.24). Genes: aroE (FDA94_22290, A0A4U3MCW4)
  shikimate + NADP(+) = 3-dehydroshikimate + NADPH + H(+) [RHEA:17737]
  shikimate + NAD(+) = 3-dehydroshikimate + NADH + H(+) [RHEA:17741]
  L-quinate + NAD(+) = 3-dehydroquinate + NADH + H(+) [RHEA:22364]
Step 5 of 7: shikimate kinase (EC 2.7.1.71). Genes: aroK (FDA94_37655, A0A4U3LNJ9), aroK (FDA94_12135, A0A4U3MK14)
  shikimate + ATP = 3-phosphoshikimate + ADP + H(+) [RHEA:13121]
Step 6 of 7: 3-phosphoshikimate 1-carboxyvinyltransferase (EC 2.5.1.19). Genes: aroA (FDA94_12650, A0A4U3MJB1)
  3-phosphoshikimate + phosphoenolpyruvate = 5-O-(1-carboxyvinyl)-3-phosphoshikimate + phosphate [RHEA:21256]
Step 7 of 7: chorismate synthase (EC 4.2.3.5). Genes: aroC (FDA94_37650, A0A4U3LQG2)
  5-O-(1-carboxyvinyl)-3-phosphoshikimate = chorismate + phosphate [RHEA:21020]

Pathway: chorismate biosynthesis (metabolic intermediate biosynthesis) in Herbidospora galbida.
